Gemmobacter-aquarius (paromita98/RECONSTRUCTION-OF-GENOME-SCALE-METABOLIC-MODEL), a genome-scale metabolic model of Paragemmobacter aquarius: subsystems with one or two reactions (part 1 of 4)

alkylnitronates degradation
1. 2-Nitropropane:oxygen 2-oxidoreductase, EC 1.13.12.16, 1.13.11.32
   O2 + 2 2-Nitropropane → 2 H+ + 2 Nitrite + 2 Acetone  (cytosol)
   Genes: NZ_CP028918_1_3188509_3187568

BACTERIOFERRITIN-PWY
1. Fe(II):oxygen oxidoreductase, EC 1.16.3.1
   4 H+ + O2 + 4 Fe2+ → 2 H2O + 4 fe3  (cytosol)

arsenite oxidation I (respiratory)
1. Ferrocytochrome-c:oxygen oxidoreductase, EC 1.9.3.1
   4 H+ + O2 + 4 Cytochrome c2+ → 2 H2O + 4 Cytochrome c3+  (cytosol)
   Genes: (NZ_CP028918_1_1329977_1330735 or NZ_CP028918_1_3045748_3045026) and NZ_CP028918_1_1332590_1333384 and (NZ_CP028918_1_2343820_2345460 or NZ_CP028918_1_2760105_2757574 or NZ_CP028918_1_2904531_2902897 or NZ_CP028918_1_3047102_3045765)

arsenite to oxygen electron transfer (via azurin)
1. Ferrocytochrome-c:oxygen oxidoreductase, EC 1.9.3.1
   4 H+ + O2 + 4 Cytochrome c2+ → 2 H2O + 4 Cytochrome c3+  (cytosol)
   Genes: (NZ_CP028918_1_1329977_1330735 or NZ_CP028918_1_3045748_3045026) and NZ_CP028918_1_1332590_1333384 and (NZ_CP028918_1_2343820_2345460 or NZ_CP028918_1_2760105_2757574 or NZ_CP028918_1_2904531_2902897 or NZ_CP028918_1_3047102_3045765)

NADPH to cytochrome c oxidase via plastocyanin
1. Ferrocytochrome-c:oxygen oxidoreductase, EC 1.9.3.1
   4 H+ + O2 + 4 Cytochrome c2+ → 2 H2O + 4 Cytochrome c3+  (cytosol)
   Genes: (NZ_CP028918_1_1329977_1330735 or NZ_CP028918_1_3045748_3045026) and NZ_CP028918_1_1332590_1333384 and (NZ_CP028918_1_2343820_2345460 or NZ_CP028918_1_2760105_2757574 or NZ_CP028918_1_2904531_2902897 or NZ_CP028918_1_3047102_3045765)
2. Ferredoxin:NADP+ oxidoreductase, EC 1.18.1.2, 1.6.7.1
   H+ + NADP + 2 Reducedferredoxin → NADPH + 2 Oxidizedferredoxin  (cytosol)
   Genes: NZ_CP028918_1_1995801_1996610

dipyrromethane cofactor biosynthesis
1. porphobilinogen:(4-[2-carboxyethyl]-3-[carboxymethyl]pyrrol-2-yl)methyltransferase (hydrolysing), EC 2.5.1.61, 4.3.1.8
   H2O + 4 Porphobilinogen → 4 NH3 + Hydroxymethylbilane  (cytosol)
   Genes: NZ_CP028918_1_3032265_3033149

PWY2B4Q-9
1. ATP phosphohydrolase (protein-secreting), EC 7.1.2.2, 3.6.3.14
   H2O + ATP → Phosphate + H+ + ADP  (cytosol)
   Genes: NZ_CP028918_1_3313192_3311657 or NZ_CP028918_1_2330480_2329434 or NZ_CP028918_1_2376859_2375867 or NZ_CP028918_1_2503734_2502805 or NZ_CP028918_1_2524632_2525717 or NZ_CP028918_1_469395_470141 or NZ_CP028918_1_719633_720517 or NZ_CP028919_1_178914_180533
2. ATP phosphohydrolase (lipopolysaccharide-exporting), EC 7.5.2.5, 3.6.3.39
   H2O [cytosol] + ATP [cytosol] + kdo2-lipid a [cytosol] → Phosphate [cytosol] + H+ [cytosol] + ADP [cytosol] + kdo2-lipid a [extracellular space]
   Genes: NZ_CP028919_1_178914_180533

arsenate detoxification III (mycothiol)
1. ATP phosphohydrolase (protein-secreting), EC 7.1.2.2, 3.6.3.14
   H2O + ATP → Phosphate + H+ + ADP  (cytosol)
   Genes: NZ_CP028918_1_3313192_3311657 or NZ_CP028918_1_2330480_2329434 or NZ_CP028918_1_2376859_2375867 or NZ_CP028918_1_2503734_2502805 or NZ_CP028918_1_2524632_2525717 or NZ_CP028918_1_469395_470141 or NZ_CP028918_1_719633_720517 or NZ_CP028919_1_178914_180533
2. ATP phosphohydrolase (ferric-ion-transporting), EC 3.6.3.30, 7.2.2.e
   H2O [cytosol] + ATP [cytosol] + fe3 [extracellular space] → Phosphate [cytosol] + H+ [cytosol] + fe3 [cytosol] + ADP [cytosol]
   Genes: NZ_CP028918_1_1199357_1200613 or NZ_CP028918_1_1221109_1221936 or NZ_CP028918_1_1860281_1857909 or NZ_CP028918_1_2053715_2052111 or NZ_CP028918_1_2310734_2309019 or NZ_CP028918_1_2709529_2707739 or NZ_CP028918_1_3391692_3391132 or NZ_CP028918_1_880116_879403 or NZ_CP028920_1_152292_153194

oleandomycin activation/inactivation
1. ATP phosphohydrolase (protein-secreting), EC 7.1.2.2, 3.6.3.14
   H2O + ATP → Phosphate + H+ + ADP  (cytosol)
   Genes: NZ_CP028918_1_3313192_3311657 or NZ_CP028918_1_2330480_2329434 or NZ_CP028918_1_2376859_2375867 or NZ_CP028918_1_2503734_2502805 or NZ_CP028918_1_2524632_2525717 or NZ_CP028918_1_469395_470141 or NZ_CP028918_1_719633_720517 or NZ_CP028919_1_178914_180533

poly(ribitol phosphate) wall teichoic acid biosynthesis I (B. subtilis)
1. ATP phosphohydrolase (protein-secreting), EC 7.1.2.2, 3.6.3.14
   H2O + ATP → Phosphate + H+ + ADP  (cytosol)
   Genes: NZ_CP028918_1_3313192_3311657 or NZ_CP028918_1_2330480_2329434 or NZ_CP028918_1_2376859_2375867 or NZ_CP028918_1_2503734_2502805 or NZ_CP028918_1_2524632_2525717 or NZ_CP028918_1_469395_470141 or NZ_CP028918_1_719633_720517 or NZ_CP028919_1_178914_180533

poly(ribitol phosphate) wall teichoic acid biosynthesis II (S. aureus)
1. ATP phosphohydrolase (protein-secreting), EC 7.1.2.2, 3.6.3.14
   H2O + ATP → Phosphate + H+ + ADP  (cytosol)
   Genes: NZ_CP028918_1_3313192_3311657 or NZ_CP028918_1_2330480_2329434 or NZ_CP028918_1_2376859_2375867 or NZ_CP028918_1_2503734_2502805 or NZ_CP028918_1_2524632_2525717 or NZ_CP028918_1_469395_470141 or NZ_CP028918_1_719633_720517 or NZ_CP028919_1_178914_180533

poly(3-O-beta-D-glucopyranosyl-N-acetylgalactosamine 1-phosphate) wall teichoic acid biosynthesis
1. ATP phosphohydrolase (protein-secreting), EC 7.1.2.2, 3.6.3.14
   H2O + ATP → Phosphate + H+ + ADP  (cytosol)
   Genes: NZ_CP028918_1_3313192_3311657 or NZ_CP028918_1_2330480_2329434 or NZ_CP028918_1_2376859_2375867 or NZ_CP028918_1_2503734_2502805 or NZ_CP028918_1_2524632_2525717 or NZ_CP028918_1_469395_470141 or NZ_CP028918_1_719633_720517 or NZ_CP028919_1_178914_180533

arsenate detoxification II
1. ATP phosphohydrolase (protein-secreting), EC 7.1.2.2, 3.6.3.14
   H2O + ATP → Phosphate + H+ + ADP  (cytosol)
   Genes: NZ_CP028918_1_3313192_3311657 or NZ_CP028918_1_2330480_2329434 or NZ_CP028918_1_2376859_2375867 or NZ_CP028918_1_2503734_2502805 or NZ_CP028918_1_2524632_2525717 or NZ_CP028918_1_469395_470141 or NZ_CP028918_1_719633_720517 or NZ_CP028919_1_178914_180533
2. ATP phosphohydrolase (ferric-ion-transporting), EC 3.6.3.30, 7.2.2.e
   H2O [cytosol] + ATP [cytosol] + fe3 [extracellular space] → Phosphate [cytosol] + H+ [cytosol] + fe3 [cytosol] + ADP [cytosol]
   Genes: NZ_CP028918_1_1199357_1200613 or NZ_CP028918_1_1221109_1221936 or NZ_CP028918_1_1860281_1857909 or NZ_CP028918_1_2053715_2052111 or NZ_CP028918_1_2310734_2309019 or NZ_CP028918_1_2709529_2707739 or NZ_CP028918_1_3391692_3391132 or NZ_CP028918_1_880116_879403 or NZ_CP028920_1_152292_153194

roxarsone degradation I
1. ATP phosphohydrolase (protein-secreting), EC 7.1.2.2, 3.6.3.14
   H2O + ATP → Phosphate + H+ + ADP  (cytosol)
   Genes: NZ_CP028918_1_3313192_3311657 or NZ_CP028918_1_2330480_2329434 or NZ_CP028918_1_2376859_2375867 or NZ_CP028918_1_2503734_2502805 or NZ_CP028918_1_2524632_2525717 or NZ_CP028918_1_469395_470141 or NZ_CP028918_1_719633_720517 or NZ_CP028919_1_178914_180533
2. ATP phosphohydrolase (ferric-ion-transporting), EC 3.6.3.30, 7.2.2.e
   H2O [cytosol] + ATP [cytosol] + fe3 [extracellular space] → Phosphate [cytosol] + H+ [cytosol] + fe3 [cytosol] + ADP [cytosol]
   Genes: NZ_CP028918_1_1199357_1200613 or NZ_CP028918_1_1221109_1221936 or NZ_CP028918_1_1860281_1857909 or NZ_CP028918_1_2053715_2052111 or NZ_CP028918_1_2310734_2309019 or NZ_CP028918_1_2709529_2707739 or NZ_CP028918_1_3391692_3391132 or NZ_CP028918_1_880116_879403 or NZ_CP028920_1_152292_153194

PWY-8421
1. ATP phosphohydrolase (protein-secreting), EC 7.1.2.2, 3.6.3.14
   H2O + ATP → Phosphate + H+ + ADP  (cytosol)
   Genes: NZ_CP028918_1_3313192_3311657 or NZ_CP028918_1_2330480_2329434 or NZ_CP028918_1_2376859_2375867 or NZ_CP028918_1_2503734_2502805 or NZ_CP028918_1_2524632_2525717 or NZ_CP028918_1_469395_470141 or NZ_CP028918_1_719633_720517 or NZ_CP028919_1_178914_180533
2. ATP phosphohydrolase (lipopolysaccharide-exporting), EC 7.5.2.5, 3.6.3.39
   H2O [cytosol] + ATP [cytosol] + kdo2-lipid a [cytosol] → Phosphate [cytosol] + H+ [cytosol] + ADP [cytosol] + kdo2-lipid a [extracellular space]
   Genes: NZ_CP028919_1_178914_180533

PWY-8422
1. ATP phosphohydrolase (protein-secreting), EC 7.1.2.2, 3.6.3.14
   H2O + ATP → Phosphate + H+ + ADP  (cytosol)
   Genes: NZ_CP028918_1_3313192_3311657 or NZ_CP028918_1_2330480_2329434 or NZ_CP028918_1_2376859_2375867 or NZ_CP028918_1_2503734_2502805 or NZ_CP028918_1_2524632_2525717 or NZ_CP028918_1_469395_470141 or NZ_CP028918_1_719633_720517 or NZ_CP028919_1_178914_180533
2. ATP phosphohydrolase (lipopolysaccharide-exporting), EC 7.5.2.5, 3.6.3.39
   H2O [cytosol] + ATP [cytosol] + kdo2-lipid a [cytosol] → Phosphate [cytosol] + H+ [cytosol] + ADP [cytosol] + kdo2-lipid a [extracellular space]
   Genes: NZ_CP028919_1_178914_180533

PWY-8423
1. ATP phosphohydrolase (protein-secreting), EC 7.1.2.2, 3.6.3.14
   H2O + ATP → Phosphate + H+ + ADP  (cytosol)
   Genes: NZ_CP028918_1_3313192_3311657 or NZ_CP028918_1_2330480_2329434 or NZ_CP028918_1_2376859_2375867 or NZ_CP028918_1_2503734_2502805 or NZ_CP028918_1_2524632_2525717 or NZ_CP028918_1_469395_470141 or NZ_CP028918_1_719633_720517 or NZ_CP028919_1_178914_180533
2. ATP phosphohydrolase (lipopolysaccharide-exporting), EC 7.5.2.5, 3.6.3.39
   H2O [cytosol] + ATP [cytosol] + kdo2-lipid a [cytosol] → Phosphate [cytosol] + H+ [cytosol] + ADP [cytosol] + kdo2-lipid a [extracellular space]
   Genes: NZ_CP028919_1_178914_180533

poly(glycerol phosphate) wall teichoic acid biosynthesis
1. ATP phosphohydrolase (protein-secreting), EC 7.1.2.2, 3.6.3.14
   H2O + ATP → Phosphate + H+ + ADP  (cytosol)
   Genes: NZ_CP028918_1_3313192_3311657 or NZ_CP028918_1_2330480_2329434 or NZ_CP028918_1_2376859_2375867 or NZ_CP028918_1_2503734_2502805 or NZ_CP028918_1_2524632_2525717 or NZ_CP028918_1_469395_470141 or NZ_CP028918_1_719633_720517 or NZ_CP028919_1_178914_180533

PI-ABC-TRANS
1. ATP phosphohydrolase (protein-secreting), EC 7.1.2.2, 3.6.3.14
   H2O + ATP → Phosphate + H+ + ADP  (cytosol)
   Genes: NZ_CP028918_1_3313192_3311657 or NZ_CP028918_1_2330480_2329434 or NZ_CP028918_1_2376859_2375867 or NZ_CP028918_1_2503734_2502805 or NZ_CP028918_1_2524632_2525717 or NZ_CP028918_1_469395_470141 or NZ_CP028918_1_719633_720517 or NZ_CP028919_1_178914_180533
2. phosphate-transporting ATPase, EC 3.6.3.27, 3.A.1.7.-, 7.3.2.1
   H2O [cytosol] + ATP [cytosol] + Phosphate [extracellular space] → 2 Phosphate [cytosol] + H+ [cytosol] + ADP [cytosol]
   Genes: NZ_CP028918_1_1634859_1633861 or NZ_CP028918_1_469395_470141 or NZ_CP028918_1_710068_708410

NA-F0F1ATPSYN
1. ATP phosphohydrolase (protein-secreting), EC 7.1.2.2, 3.6.3.14
   H2O + ATP → Phosphate + H+ + ADP  (cytosol)
   Genes: NZ_CP028918_1_3313192_3311657 or NZ_CP028918_1_2330480_2329434 or NZ_CP028918_1_2376859_2375867 or NZ_CP028918_1_2503734_2502805 or NZ_CP028918_1_2524632_2525717 or NZ_CP028918_1_469395_470141 or NZ_CP028918_1_719633_720517 or NZ_CP028919_1_178914_180533
2. Na+ F1FO ATP synthase, EC 7.2.2.1, 3.6.3.15
   Phosphate [cytosol] + H+ [cytosol] + ADP [cytosol] + 4 Na+ [extracellular space] → H2O [cytosol] + ATP [cytosol] + 4 Na+ [cytosol]
   Genes: NZ_CP028918_1_3310708_3309341 and NZ_CP028918_1_3313192_3311657

iron reduction and absorption
1. Fe2+:NAD+ oxidoreductase, EC 1.16.1.7
   2 fe3 + NADH → H+ + 2 Fe2+ + NAD  (cytosol)

L-glutamate biosynthesis IV
1. L-glutamate:NAD+ oxidoreductase (transaminating), EC 1.4.1.14
   NAD + 2 L-Glutamate ⇌ H+ + NADH + 2-Oxoglutarate + L-Glutamine  (cytosol)
   Genes: (NZ_CP028918_1_2115255_2113930 or NZ_CP028918_1_3501880_3503277) and NZ_CP028918_1_3504047_3508498

glutathione-peroxide redox reactions
1. glutathione:NAD+ oxidoreductase, EC 1.8.1.7, 1.6.4.2
   NAD + 2 GSH ⇌ H+ + NADH + Oxidized glutathione  (cytosol)
   Genes: NZ_CP028918_1_806377_807729
2. glutathione:NADP+ oxidoreductase, EC 1.8.1.7, 1.6.4.2
   2 GSH + NADP ⇌ H+ + Oxidized glutathione + NADPH  (cytosol)
   Genes: NZ_CP028918_1_806377_807729

L-glutamine degradation II
1. L-Glutamate:NADP+ oxidoreductase (transaminating), EC 1.4.1.13, 2.6.1.53
   H+ + 2-Oxoglutarate + L-Glutamine + NADPH → 2 L-Glutamate + NADP  (cytosol)
   Genes: NZ_CP028918_1_3501880_3503277 and NZ_CP028918_1_3504083_3508498

urea degradation II
1. Urea amidohydrolase, EC 3.5.1.5
   H2O + 2 H+ + Urea → CO2 + 2 NH3  (cytosol)
   Genes: NZ_CP028918_1_1091267_1093006

cyanate degradation
1. carbonate hydro-lyase (carbon-dioxide-forming), EC 4.2.1.1
   H+ + H2CO3 ⇌ H2O + CO2  (cytosol)
   Genes: NZ_CP028918_1_1196366_1197541 and NZ_CP028918_1_1203695_1204690

CO2 fixation into oxaloacetate (anaplerotic)
1. carbonate hydro-lyase (carbon-dioxide-forming), EC 4.2.1.1
   H+ + H2CO3 ⇌ H2O + CO2  (cytosol)
   Genes: NZ_CP028918_1_1196366_1197541 and NZ_CP028918_1_1203695_1204690
2. phosphate:oxaloacetate carboxy-lyase (adding phosphate;phosphoenolpyruvate-forming), EC 4.1.1.31
   H2O + CO2 + Phosphoenolpyruvate → Phosphate + H+ + Oxaloacetate  (cytosol)

NAD biosynthesis III (from nicotinamide)
1. ATP:nicotinamide-nucleotide adenylyltransferase, EC 2.7.7.18
   ATP + Nicotinamide ribonucleotide ⇌ PPi + NAD  (cytosol)
   Genes: NZ_CP028918_1_3231070_3230516
2. ATP:nicotinamide-nucleotide adenylyltransferase, EC 2.7.7.18
   ATP + Nicotinate ribonucleotide ⇌ PPi + Deamido-NAD  (cytosol)
   Genes: NZ_CP028918_1_3231070_3230516

NAD salvage pathway IV (from nicotinamide riboside)
1. ATP:nicotinamide-nucleotide adenylyltransferase, EC 2.7.7.18
   ATP + Nicotinamide ribonucleotide ⇌ PPi + NAD  (cytosol)
   Genes: NZ_CP028918_1_3231070_3230516
2. ATP:nicotinamide-nucleotide adenylyltransferase, EC 2.7.7.18
   ATP + Nicotinate ribonucleotide ⇌ PPi + Deamido-NAD  (cytosol)
   Genes: NZ_CP028918_1_3231070_3230516

guadinomine B biosynthesis
1. Carbon-dioxide:ammonia ligase (ADP-forming,carbamate-phosphorylating), EC 6.3.4.16, 2.7.2.5
   H2O + CO2 + NH3 + 2 ATP → Phosphate + 3 H+ + 2 ADP + Carbamoylphosphate  (cytosol)
   Genes: NZ_CP028918_1_2671439_2674762

flavin biosynthesis IV (mammalian)
1. ATP:riboflavin 5'-phosphotransferase, EC 2.7.1.26
   Riboflavin + ATP → H+ + ADP + FMN  (cytosol)
2. ATP:FMN adenylyltransferase, EC 2.7.7.2
   ATP + FMN ⇌ PPi + FAD  (cytosol)

ethylene biosynthesis I (plants)
1. ATP:L-methionine S-adenosyltransferase, EC 2.5.1.6, 2.4.2.13
   H2O + ATP + L-Methionine → PPi + Phosphate + H+ + S-Adenosyl-L-methionine  (cytosol)
   Genes: NZ_CP028918_1_634775_635938
2. ATP:L-selenomethione S-adenosyltransferase, EC 2.5.1.6, 2.4.2.13
   H2O + ATP + Selenomethionine → PPi + Phosphate + H+ + Se-Adenosylselenomethionine  (cytosol)
   Genes: NZ_CP028918_1_634775_635938

L-methionine degradation I (to L-homocysteine)
1. ATP:L-methionine S-adenosyltransferase, EC 2.5.1.6, 2.4.2.13
   H2O + ATP + L-Methionine → PPi + Phosphate + H+ + S-Adenosyl-L-methionine  (cytosol)
   Genes: NZ_CP028918_1_634775_635938
2. ATP:L-selenomethione S-adenosyltransferase, EC 2.5.1.6, 2.4.2.13
   H2O + ATP + Selenomethionine → PPi + Phosphate + H+ + Se-Adenosylselenomethionine  (cytosol)
   Genes: NZ_CP028918_1_634775_635938

2'-deoxymugineic acid phytosiderophore biosynthesis
1. ATP:L-methionine S-adenosyltransferase, EC 2.5.1.6, 2.4.2.13
   H2O + ATP + L-Methionine → PPi + Phosphate + H+ + S-Adenosyl-L-methionine  (cytosol)
   Genes: NZ_CP028918_1_634775_635938
2. ATP:L-selenomethione S-adenosyltransferase, EC 2.5.1.6, 2.4.2.13
   H2O + ATP + Selenomethionine → PPi + Phosphate + H+ + Se-Adenosylselenomethionine  (cytosol)
   Genes: NZ_CP028918_1_634775_635938

S-adenosyl-L-methionine biosynthesis
1. ATP:L-methionine S-adenosyltransferase, EC 2.5.1.6, 2.4.2.13
   H2O + ATP + L-Methionine → PPi + Phosphate + H+ + S-Adenosyl-L-methionine  (cytosol)
   Genes: NZ_CP028918_1_634775_635938
2. ATP:L-selenomethione S-adenosyltransferase, EC 2.5.1.6, 2.4.2.13
   H2O + ATP + Selenomethionine → PPi + Phosphate + H+ + Se-Adenosylselenomethionine  (cytosol)
   Genes: NZ_CP028918_1_634775_635938

adenosine nucleotides degradation III
1. AMP phosphoribohydrolase, EC 3.2.2.4
   H2O + AMP → ribose-5-phosphate + Adenine  (cytosol)
   Genes: NZ_CP028918_1_3528970_3530379
2. AMP phosphoribohydrolase, EC 3.2.2.4
   H2O + AMP → Adenine + alpha-D-Ribose 5-phosphate  (cytosol)
   Genes: NZ_CP028918_1_3528970_3530379

adenine and adenosine salvage VI
1. ATP:adenosine 5'-phosphotransferase, EC 2.7.1.74
   ATP + Adenosine → H+ + ADP + AMP  (cytosol)

L-lactaldehyde degradation (aerobic)
1. Pyruvaldehyde:NAD+ oxidoreductase, EC 1.2.1.22
   H2O + NAD + 2-Oxopropanal → 2 H+ + Pyruvate + NADH  (cytosol)
   Genes: NZ_CP028918_1_1433937_1432510 or NZ_CP028918_1_2025746_2024340 or NZ_CP028918_1_2453730_2452324 or NZ_CP028918_1_3376311_3377729 or NZ_CP028918_1_498080_499537 or NZ_CP028918_1_542245_540866 or NZ_CP028918_1_722600_724018
2. (S)-lactaldehyde:NAD+ oxidoreductase, EC 1.2.1.21
   H2O + NAD + L-Lactaldehyde → 2 H+ + NADH + L-Lactate  (cytosol)
   Genes: NZ_CP028918_1_1433937_1432510 or NZ_CP028918_1_2025746_2024340 or NZ_CP028918_1_2453730_2452324 or NZ_CP028918_1_3376311_3377729 or NZ_CP028918_1_498080_499537 or NZ_CP028918_1_542245_540866 or NZ_CP028918_1_722600_724018

methylglyoxal degradation VII
1. Pyruvaldehyde:NAD+ oxidoreductase, EC 1.2.1.22
   H2O + NAD + 2-Oxopropanal → 2 H+ + Pyruvate + NADH  (cytosol)
   Genes: NZ_CP028918_1_1433937_1432510 or NZ_CP028918_1_2025746_2024340 or NZ_CP028918_1_2453730_2452324 or NZ_CP028918_1_3376311_3377729 or NZ_CP028918_1_498080_499537 or NZ_CP028918_1_542245_540866 or NZ_CP028918_1_722600_724018
2. (R)-Lactaldehyde:NAD+ 2-oxidoreductase, EC 1.2.1.47
   H2O + NAD + D-Lactaldehyde → 2 H+ + NADH + D-Lactate  (cytosol)
   Genes: NZ_CP028918_1_1433931_1432528 or NZ_CP028918_1_2025758_2024346 or NZ_CP028918_1_2453730_2452324 or NZ_CP028918_1_3376323_3377738 or NZ_CP028918_1_542245_540866 or NZ_CP028918_1_722600_724018

L-malate degradation II
1. (S)-malate:NAD+ oxidoreductase (decarboxylating), EC 1.1.1.38
   NAD + L-Malate → CO2 + Pyruvate + NADH  (cytosol)
   Genes: NZ_CP028918_1_2770724_2771890
2. oxaloacetate carboxy-lyase (pyruvate-forming), EC 1.1.1.40
   H+ + Oxaloacetate → CO2 + Pyruvate  (cytosol)
   Genes: NZ_CP028918_1_889833_886393 or NZ_CP028918_1_2770679_2771884

D-malate degradation
1. (R)-Malate:NAD+ oxidoreductase (decarboxylating), EC 1.1.1.83
   NAD + D-Malate → CO2 + Pyruvate + NADH  (cytosol)

2-hydroxypenta-2,4-dienoate degradation
1. acetaldehyde:NAD+ oxidoreductase (CoA-acetylating), EC 1.2.1.10
   NAD + CoA + Acetaldehyde ⇌ H+ + NADH + Acetyl-CoA  (cytosol)
2. butanal:NAD+ oxidoreductase (CoA-acylating), EC 1.2.1.10
   NAD + CoA + Butanal ⇌ H+ + NADH + Butyryl-CoA  (cytosol)

triethylamine degradation
1. acetaldehyde:NAD+ oxidoreductase (CoA-acetylating), EC 1.2.1.10
   NAD + CoA + Acetaldehyde ⇌ H+ + NADH + Acetyl-CoA  (cytosol)
2. butanal:NAD+ oxidoreductase (CoA-acylating), EC 1.2.1.10
   NAD + CoA + Butanal ⇌ H+ + NADH + Butyryl-CoA  (cytosol)

sulfoacetaldehyde degradation IV
1. acetaldehyde:NAD+ oxidoreductase (CoA-acetylating), EC 1.2.1.10
   NAD + CoA + Acetaldehyde ⇌ H+ + NADH + Acetyl-CoA  (cytosol)
2. butanal:NAD+ oxidoreductase (CoA-acylating), EC 1.2.1.10
   NAD + CoA + Butanal ⇌ H+ + NADH + Butyryl-CoA  (cytosol)

acetate and ATP formation from acetyl-CoA II
1. Acetate:CoA ligase (ADP-forming), EC 6.2.1.13
   ATP + CoA + Acetate ⇌ Phosphate + ADP + Acetyl-CoA  (cytosol)
2. Propanoate:CoA ligase (ADP-forming), EC 6.2.1.13
   ATP + CoA + Propionate ⇌ Phosphate + ADP + Propionyl-CoA  (cytosol)

methoxylated aromatic compound degradation II
1. Acetate:CoA ligase (ADP-forming), EC 6.2.1.13
   ATP + CoA + Acetate ⇌ Phosphate + ADP + Acetyl-CoA  (cytosol)
2. Propanoate:CoA ligase (ADP-forming), EC 6.2.1.13
   ATP + CoA + Propionate ⇌ Phosphate + ADP + Propionyl-CoA  (cytosol)

acetate and ATP formation from acetyl-CoA I
1. acetyl-CoA:phosphate acetyltransferase, EC 2.3.1.8
   Phosphate + Acetyl-CoA ⇌ CoA + Acetylphosphate  (cytosol)
2. ATP:acetate phosphotransferase, EC 2.7.2.1
   ATP + Acetate ⇌ ADP + Acetylphosphate  (cytosol)
   Genes: NZ_CP028918_1_2435660_2434566

sulfoacetaldehyde degradation I
1. acetyl-CoA:phosphate acetyltransferase, EC 2.3.1.8
   Phosphate + Acetyl-CoA ⇌ CoA + Acetylphosphate  (cytosol)
2. acetyl-phosphate:sulfite S-acetyltransferase (acyl-phosphate hydrolysing, 2-oxoethyl-forming), EC 2.3.3.15, 4.4.1.12
   Phosphate + Sulfoacetaldehyde → Acetylphosphate + Sulfite  (cytosol)
   Genes: NZ_CP028918_1_2438178_2436454

pyruvate fermentation to acetate II
1. acetyl-CoA:phosphate acetyltransferase, EC 2.3.1.8
   Phosphate + Acetyl-CoA ⇌ CoA + Acetylphosphate  (cytosol)
2. ATP:acetate phosphotransferase, EC 2.7.2.1
   ATP + Acetate ⇌ ADP + Acetylphosphate  (cytosol)
   Genes: NZ_CP028918_1_2435660_2434566

L-alanine degradation II (to D-lactate)
1. L-Glutamate:NAD+ oxidoreductase (deaminating), EC 1.4.1.3
   H2O + NAD + L-Glutamate ⇌ H+ + NH3 + NADH + 2-Oxoglutarate  (cytosol)
2. (R)-Lactate:NAD+ oxidoreductase, EC 1.1.1.28
   NAD + D-Lactate ⇌ H+ + Pyruvate + NADH  (cytosol)

L-glutamate degradation I
1. L-Glutamate:NAD+ oxidoreductase (deaminating), EC 1.4.1.3
   H2O + NAD + L-Glutamate ⇌ H+ + NH3 + NADH + 2-Oxoglutarate  (cytosol)

L-glutamate biosynthesis II
1. L-Glutamate:NAD+ oxidoreductase (deaminating), EC 1.4.1.3
   H2O + NAD + L-Glutamate ⇌ H+ + NH3 + NADH + 2-Oxoglutarate  (cytosol)
2. L-Glutamate:NADP+ oxidoreductase (deaminating), EC 1.4.1.4
   H2O + L-Glutamate + NADP ⇌ H+ + NH3 + 2-Oxoglutarate + NADPH  (cytosol)
   Genes: NZ_CP028918_1_3501880_3503277 and NZ_CP028918_1_3504083_3508498

L-glutamate degradation X
1. L-Glutamate:NAD+ oxidoreductase (deaminating), EC 1.4.1.3
   H2O + NAD + L-Glutamate ⇌ H+ + NH3 + NADH + 2-Oxoglutarate  (cytosol)
2. L-Glutamate:NADP+ oxidoreductase (deaminating), EC 1.4.1.4
   H2O + L-Glutamate + NADP ⇌ H+ + NH3 + 2-Oxoglutarate + NADPH  (cytosol)
   Genes: NZ_CP028918_1_3501880_3503277 and NZ_CP028918_1_3504083_3508498

ethene biosynthesis IV (engineered)
1. L-Glutamate:NAD+ oxidoreductase (deaminating), EC 1.4.1.3
   H2O + NAD + L-Glutamate ⇌ H+ + NH3 + NADH + 2-Oxoglutarate  (cytosol)

L-glutamate biosynthesis III
1. L-Glutamate:NADP+ oxidoreductase (deaminating), EC 1.4.1.4
   H2O + L-Glutamate + NADP ⇌ H+ + NH3 + 2-Oxoglutarate + NADPH  (cytosol)
   Genes: NZ_CP028918_1_3501880_3503277 and NZ_CP028918_1_3504083_3508498

L-glutamine degradation I
1. L-Glutamine amidohydrolase, EC 3.5.1.38, 3.5.1.2
   H2O + L-Glutamine → NH3 + L-Glutamate  (cytosol)
   Genes: NZ_CP028918_1_2410979_2410332
2. D-Glutamine amidohydrolase, EC 3.5.1.38, 3.5.1.2
   H2O + D-Glutamine → NH3 + D-Glutamate  (cytosol)
   Genes: NZ_CP028918_1_2410979_2410332

L-glutamate biosynthesis I
1. L-Glutamine amidohydrolase, EC 3.5.1.38, 3.5.1.2
   H2O + L-Glutamine → NH3 + L-Glutamate  (cytosol)
   Genes: NZ_CP028918_1_2410979_2410332
2. D-Glutamine amidohydrolase, EC 3.5.1.38, 3.5.1.2
   H2O + D-Glutamine → NH3 + D-Glutamate  (cytosol)
   Genes: NZ_CP028918_1_2410979_2410332

D-glucarate degradation II
1. 5-Dehydro-4-deoxy-D-glucarate hydro-lyase (decarboxylating), EC 4.2.1.41
   H+ + 5-Dehydro-4-deoxy-D-glucarate → H2O + CO2 + 2,5-Dioxopentanoate  (cytosol)
2. 2,5-dioxopentanoate:NADP+ 5-oxidoreductase, EC 1.2.1.3, 1.1.1.70
   H2O + NADP + 2,5-Dioxopentanoate ⇌ 2 H+ + 2-Oxoglutarate + NADPH  (cytosol)
   Genes: NZ_CP028918_1_1433937_1432510 or NZ_CP028918_1_2025746_2024340 or NZ_CP028918_1_2453736_2452306 or NZ_CP028918_1_3376323_3377738 or NZ_CP028918_1_498098_499525 or NZ_CP028918_1_542245_540866 or NZ_CP028918_1_722600_724018

L-lyxonate degradation
1. 2-Dehydro-3-deoxy-L-arabinonate hydro-lyase, EC 4.2.1.43
   2-Dehydro-3-deoxy-L-pentonate → H2O + 2,5-Dioxopentanoate  (cytosol)
   Genes: NZ_CP028918_1_2881455_2882402
2. 2,5-dioxopentanoate:NADP+ 5-oxidoreductase, EC 1.2.1.3, 1.1.1.70
   H2O + NADP + 2,5-Dioxopentanoate ⇌ 2 H+ + 2-Oxoglutarate + NADPH  (cytosol)
   Genes: NZ_CP028918_1_1433937_1432510 or NZ_CP028918_1_2025746_2024340 or NZ_CP028918_1_2453736_2452306 or NZ_CP028918_1_3376323_3377738 or NZ_CP028918_1_498098_499525 or NZ_CP028918_1_542245_540866 or NZ_CP028918_1_722600_724018

FeMo cofactor biosynthesis
1. acetyl-CoA:2-oxoglutarate C-acetyltransferase (thioester-hydrolysing, carboxymethyl forming), EC 2.3.3.14, 4.1.3.21
   H+ + CoA + Homocitrate ⇌ H2O + 2-Oxoglutarate + Acetyl-CoA  (cytosol)

oxalate degradation IV
1. oxalate:oxygen oxidoreductase, EC 1.2.3.4
   2 H+ + O2 + Oxalate → 2 CO2 + H2O2  (cytosol)
   Genes: NZ_CP028918_1_3310708_3309341

UDP-alpha-D-glucuronate biosynthesis (from UDP-glucose)
1. UDP-glucose:NAD+ 6-oxidoreductase, EC 1.1.1.22
   H2O + 2 NAD + UDP-glucose ⇌ 3 H+ + 2 NADH + UDPglucuronate  (cytosol)
   Genes: NZ_CP028918_1_702587_701286

teichuronic acid biosynthesis (B. subtilis 168)
1. UDP-glucose:NAD+ 6-oxidoreductase, EC 1.1.1.22
   H2O + 2 NAD + UDP-glucose ⇌ 3 H+ + 2 NADH + UDPglucuronate  (cytosol)
   Genes: NZ_CP028918_1_702587_701286
2. UDP-N-acetyl-D-glucosamine 4-epimerase, EC 5.1.3.2
   UDP-N-acetylglucosamine ⇌ UDP-N-acetyl-D-galactosamine  (cytosol)
   Genes: NZ_CP028918_1_704330_705280

glycine degradation (Stickland reaction)
1. ATP:acetate phosphotransferase, EC 2.7.2.1
   ATP + Acetate ⇌ ADP + Acetylphosphate  (cytosol)
   Genes: NZ_CP028918_1_2435660_2434566

citrate degradation
1. (3S)-citryl-CoA oxaloacetate-lyase (acetyl-CoA-forming), EC 4.1.3.34
   (3S)-Citryl-CoA ⇌ H+ + Acetyl-CoA + Oxaloacetate  (cytosol)
2. 1-hydroxyphenazine synthase, EC 1.3.8.13
   H+ + O2 + NADH + phenazine-1-carboxylic acid ⇌ H2O + CO2 + NAD + 1-hydroxyphenazine  (cytosol)

glycine biosynthesis III
1. L-Alanine:glyoxylate aminotransferase, EC 2.6.1.44
   Glyoxalate + L-Alanine → Pyruvate + Glycine  (cytosol)
   Genes: NZ_CP028918_1_1594012_1595223 or NZ_CP028918_1_196178_195021 or NZ_CP028918_1_2354171_2353065 or NZ_CP028918_1_3342936_3344147

L-alanine degradation IV
1. L-Alanine:NAD+ oxidoreductase (deaminating), EC 1.4.1.1
   H2O + NAD + L-Alanine → H+ + Pyruvate + NH3 + NADH  (cytosol)
   Genes: NZ_CP028918_1_3072268_3073380

L-alanine degradation I
1. alanine racemase, EC 5.1.1.10, 5.1.1.1
   L-Alanine ⇌ D-Alanine  (cytosol)
   Genes: NZ_CP028918_1_2013497_2014519

ansatrienin biosynthesis
1. alanine racemase, EC 5.1.1.10, 5.1.1.1
   L-Alanine ⇌ D-Alanine  (cytosol)
   Genes: NZ_CP028918_1_2013497_2014519

PWY-8072
1. alanine racemase, EC 5.1.1.10, 5.1.1.1
   L-Alanine ⇌ D-Alanine  (cytosol)
   Genes: NZ_CP028918_1_2013497_2014519

UDP-N-acetyl-D-galactosamine biosynthesis I
1. UDP-N-acetyl-D-glucosamine 4-epimerase, EC 5.1.3.2
   UDP-N-acetylglucosamine ⇌ UDP-N-acetyl-D-galactosamine  (cytosol)
   Genes: NZ_CP028918_1_704330_705280

6-hydroxymethyl-dihydropterin diphosphate biosynthesis III (Chlamydia)
1. GTP 7,8-8,9-dihydrolase (diphosphate-forming), EC 3.5.4.25
   3 H2O + GTP → PPi + 3 H+ + Formate + 2,5-Diamino-6-(5'-phosphoribosylamino)-4-pyrimidineone  (cytosol)
   Genes: NZ_CP028918_1_2221072_2219987
2. 2-amino-4-hydroxy-6-(D-erythro-1,2,3-trihydroxypropyl)-7,8-dihydropteridine glycolaldehyde-lyase, EC 4.1.2.25
   Dihydroneopterin → Glycolaldehyde + 6-hydroxymethyl dihydropterin  (cytosol)

aminopropylcadaverine biosynthesis
1. L-lysine carboxy-lyase (cadaverine-forming), EC 4.1.1.18
   H+ + L-Lysine → CO2 + Cadaverine  (cytosol)

PWY0-1601
1. L-lysine carboxy-lyase (cadaverine-forming), EC 4.1.1.18
   H+ + L-Lysine → CO2 + Cadaverine  (cytosol)

lupanine biosynthesis
1. L-lysine carboxy-lyase (cadaverine-forming), EC 4.1.1.18
   H+ + L-Lysine → CO2 + Cadaverine  (cytosol)

desferrioxamine E biosynthesis
1. L-lysine carboxy-lyase (cadaverine-forming), EC 4.1.1.18
   H+ + L-Lysine → CO2 + Cadaverine  (cytosol)

desferrioxamine B biosynthesis
1. L-lysine carboxy-lyase (cadaverine-forming), EC 4.1.1.18
   H+ + L-Lysine → CO2 + Cadaverine  (cytosol)

bisucaberin biosynthesis
1. L-lysine carboxy-lyase (cadaverine-forming), EC 4.1.1.18
   H+ + L-Lysine → CO2 + Cadaverine  (cytosol)

ectoine biosynthesis
1. ATP:L-aspartate 4-phosphotransferase, EC 2.7.2.4
   ATP + L-Aspartate ⇌ ADP + 4-Phospho-L-aspartate  (cytosol)
   Genes: NZ_CP028918_1_2387166_2388395
2. L-Aspartate-4-semialdehyde:NADP+ oxidoreductase (phosphorylating), EC 1.2.1.11
   Phosphate + NADP + L-Aspartate4-semialdehyde ⇌ H+ + NADPH + 4-Phospho-L-aspartate  (cytosol)
   Genes: NZ_CP028918_1_205727_204735

3-dehydroquinate biosynthesis II (archaea)
1. ATP:L-aspartate 4-phosphotransferase, EC 2.7.2.4
   ATP + L-Aspartate ⇌ ADP + 4-Phospho-L-aspartate  (cytosol)
   Genes: NZ_CP028918_1_2387166_2388395
2. L-Aspartate-4-semialdehyde:NADP+ oxidoreductase (phosphorylating), EC 1.2.1.11
   Phosphate + NADP + L-Aspartate4-semialdehyde ⇌ H+ + NADPH + 4-Phospho-L-aspartate  (cytosol)
   Genes: NZ_CP028918_1_205727_204735

spermidine biosynthesis II
1. ATP:L-aspartate 4-phosphotransferase, EC 2.7.2.4
   ATP + L-Aspartate ⇌ ADP + 4-Phospho-L-aspartate  (cytosol)
   Genes: NZ_CP028918_1_2387166_2388395
2. L-Aspartate-4-semialdehyde:NADP+ oxidoreductase (phosphorylating), EC 1.2.1.11
   Phosphate + NADP + L-Aspartate4-semialdehyde ⇌ H+ + NADPH + 4-Phospho-L-aspartate  (cytosol)
   Genes: NZ_CP028918_1_205727_204735

norspermidine biosynthesis
1. ATP:L-aspartate 4-phosphotransferase, EC 2.7.2.4
   ATP + L-Aspartate ⇌ ADP + 4-Phospho-L-aspartate  (cytosol)
   Genes: NZ_CP028918_1_2387166_2388395
2. L-Aspartate-4-semialdehyde:NADP+ oxidoreductase (phosphorylating), EC 1.2.1.11
   Phosphate + NADP + L-Aspartate4-semialdehyde ⇌ H+ + NADPH + 4-Phospho-L-aspartate  (cytosol)
   Genes: NZ_CP028918_1_205727_204735

grixazone biosynthesis
1. ATP:L-aspartate 4-phosphotransferase, EC 2.7.2.4
   ATP + L-Aspartate ⇌ ADP + 4-Phospho-L-aspartate  (cytosol)
   Genes: NZ_CP028918_1_2387166_2388395
2. L-Aspartate-4-semialdehyde:NADP+ oxidoreductase (phosphorylating), EC 1.2.1.11
   Phosphate + NADP + L-Aspartate4-semialdehyde ⇌ H+ + NADPH + 4-Phospho-L-aspartate  (cytosol)
   Genes: NZ_CP028918_1_205727_204735

L-methionine biosynthesis IV
1. ATP:L-aspartate 4-phosphotransferase, EC 2.7.2.4
   ATP + L-Aspartate ⇌ ADP + 4-Phospho-L-aspartate  (cytosol)
   Genes: NZ_CP028918_1_2387166_2388395
2. L-Aspartate-4-semialdehyde:NADP+ oxidoreductase (phosphorylating), EC 1.2.1.11
   Phosphate + NADP + L-Aspartate4-semialdehyde ⇌ H+ + NADPH + 4-Phospho-L-aspartate  (cytosol)
   Genes: NZ_CP028918_1_205727_204735

cremeomycin biosynthesis
1. ATP:L-aspartate 4-phosphotransferase, EC 2.7.2.4
   ATP + L-Aspartate ⇌ ADP + 4-Phospho-L-aspartate  (cytosol)
   Genes: NZ_CP028918_1_2387166_2388395
2. L-Aspartate-4-semialdehyde:NADP+ oxidoreductase (phosphorylating), EC 1.2.1.11
   Phosphate + NADP + L-Aspartate4-semialdehyde ⇌ H+ + NADPH + 4-Phospho-L-aspartate  (cytosol)
   Genes: NZ_CP028918_1_205727_204735

PWY-6559-2
1. ATP:L-aspartate 4-phosphotransferase, EC 2.7.2.4
   ATP + L-Aspartate ⇌ ADP + 4-Phospho-L-aspartate  (cytosol)
   Genes: NZ_CP028918_1_2387166_2388395
2. L-Aspartate-4-semialdehyde:NADP+ oxidoreductase (phosphorylating), EC 1.2.1.11
   Phosphate + NADP + L-Aspartate4-semialdehyde ⇌ H+ + NADPH + 4-Phospho-L-aspartate  (cytosol)
   Genes: NZ_CP028918_1_205727_204735

PWY-8419
1. L-Aspartate ammonia-lyase, EC 4.3.1.1
   L-Aspartate → NH3 + Fumarate  (cytosol)
   Genes: NZ_CP028918_1_2397657_2399033

leukotriene biosynthesis
1. glutathione gamma-glutamylaminopeptidase, EC 3.4.19.13
   H2O + GSH → L-Glutamate + Cys-Gly  (cytosol)

S-(6-hydroxy-4-methylhexan-4-yl)-L-cysteinylglycine biosynthesis
1. glutathione gamma-glutamylaminopeptidase, EC 3.4.19.13
   H2O + GSH → L-Glutamate + Cys-Gly  (cytosol)

peptido-conjugates in tissue regeneration biosynthesis
1. glutathione gamma-glutamylaminopeptidase, EC 3.4.19.13
   H2O + GSH → L-Glutamate + Cys-Gly  (cytosol)

glutathione biosynthesis
1. gamma-L-Glutamyl-L-cysteine:glycine ligase (ADP-forming), EC 6.3.2.3
   ATP + Glycine + gamma-Glutamylcysteine → Phosphate + H+ + ADP + GSH  (cytosol)
   Genes: NZ_CP028918_1_3096581_3095646

ophthalmate biosynthesis
1. gamma-L-Glutamyl-L-cysteine:glycine ligase (ADP-forming), EC 6.3.2.3
   ATP + Glycine + gamma-Glutamylcysteine → Phosphate + H+ + ADP + GSH  (cytosol)
   Genes: NZ_CP028918_1_3096581_3095646

dissimilatory sulfate reduction I (to hydrogen sufide))
1. ATP:sulfate adenylyltransferase, EC 2.7.7.4
   ATP + Sulfate ⇌ PPi + APS  (cytosol)
   Genes: NZ_CP028918_1_3288138_3289211
2. ATP:selenate adenylyltransferase, EC 2.7.7.4
   ATP + Selenate → PPi + H+ + Adenylylselenate  (cytosol)
   Genes: NZ_CP028918_1_3288138_3289211

sulfite oxidation III
1. ATP:sulfate adenylyltransferase, EC 2.7.7.4
   ATP + Sulfate ⇌ PPi + APS  (cytosol)
   Genes: NZ_CP028918_1_3288138_3289211
2. ATP:selenate adenylyltransferase, EC 2.7.7.4
   ATP + Selenate → PPi + H+ + Adenylylselenate  (cytosol)
   Genes: NZ_CP028918_1_3288138_3289211

roseoflavin biosynthesis
1. ATP:riboflavin 5'-phosphotransferase, EC 2.7.1.26
   Riboflavin + ATP → H+ + ADP + FMN  (cytosol)

L-arginine degradation VII (arginase 3 pathway)
1. L-Arginine amidinohydrolase, EC 3.5.3.1
   H2O + L-Arginine → Urea + Ornithine  (cytosol)
   Genes: NZ_CP028918_1_1945066_1945980

canavanine degradation
1. L-Arginine amidinohydrolase, EC 3.5.3.1
   H2O + L-Arginine → Urea + Ornithine  (cytosol)
   Genes: NZ_CP028918_1_1945066_1945980

putrescine biosynthesis III
1. L-Arginine amidinohydrolase, EC 3.5.3.1
   H2O + L-Arginine → Urea + Ornithine  (cytosol)
   Genes: NZ_CP028918_1_1945066_1945980

D-cycloserine biosynthesis
1. acetyl-CoA:L-serine O-acetyltransferase, EC 2.3.1.30
   Acetyl-CoA + L-Serine → CoA + O-Acetyl-L-serine  (cytosol)
   Genes: NZ_CP028918_1_2252175_2251411

N-3-oxalyl-L-2,3-diaminopropanoate biosynthesis
1. acetyl-CoA:L-serine O-acetyltransferase, EC 2.3.1.30
   Acetyl-CoA + L-Serine → CoA + O-Acetyl-L-serine  (cytosol)
   Genes: NZ_CP028918_1_2252175_2251411

betanidin degradation
1. methanol:hydrogen-peroxide oxidoreductase, EC 1.11.1.6, 1.11.1.21
   H2O2 + Methanol → 2 H2O + Formaldehyde  (cytosol)
   Genes: NZ_CP028919_1_191968_194004

matairesinol biosynthesis
1. methanol:hydrogen-peroxide oxidoreductase, EC 1.11.1.6, 1.11.1.21
   H2O2 + Methanol → 2 H2O + Formaldehyde  (cytosol)
   Genes: NZ_CP028919_1_191968_194004

sesamin biosynthesis
1. methanol:hydrogen-peroxide oxidoreductase, EC 1.11.1.6, 1.11.1.21
   H2O2 + Methanol → 2 H2O + Formaldehyde  (cytosol)
   Genes: NZ_CP028919_1_191968_194004

justicidin B biosynthesis
1. methanol:hydrogen-peroxide oxidoreductase, EC 1.11.1.6, 1.11.1.21
   H2O2 + Methanol → 2 H2O + Formaldehyde  (cytosol)
   Genes: NZ_CP028919_1_191968_194004

baicalein degradation (hydrogen peroxide detoxification)
1. methanol:hydrogen-peroxide oxidoreductase, EC 1.11.1.6, 1.11.1.21
   H2O2 + Methanol → 2 H2O + Formaldehyde  (cytosol)
   Genes: NZ_CP028919_1_191968_194004

luteolin triglucuronide degradation
1. methanol:hydrogen-peroxide oxidoreductase, EC 1.11.1.6, 1.11.1.21
   H2O2 + Methanol → 2 H2O + Formaldehyde  (cytosol)
   Genes: NZ_CP028919_1_191968_194004

xanthommatin biosynthesis
1. methanol:hydrogen-peroxide oxidoreductase, EC 1.11.1.6, 1.11.1.21
   H2O2 + Methanol → 2 H2O + Formaldehyde  (cytosol)
   Genes: NZ_CP028919_1_191968_194004

formaldehyde oxidation IV (thiol-independent)
1. Formaldehyde:NAD+ oxidoreductase, EC 1.2.1.46
   H2O + NAD + Formaldehyde → 2 H+ + NADH + Formate  (cytosol)

L-ascorbate biosynthesis VII (plants, D-galacturonate pathway)
1. L-Galactono-1,4-lactone:ferricytochrome-c oxidoreductase, EC 1.3.2.3
   2 Cytochrome c3+ + L-Galactono-1,4-lactone → 3 H+ + 2 Cytochrome c2+ + L-Ascorbate  (cytosol)
2. rxn07494, EC 1.3.2.3
   2 Cytochrome c3+ + L-Ascorbate → 2 H+ + 2 Cytochrome c2+ + Dehydroascorbate  (cytosol)

S-methyl-L-methionine cycle
1. S-Adenosyl-L-methionine:L-methionine S-methyltransferase, EC 2.1.1.12
   L-Methionine + S-Adenosyl-L-methionine ⇌ S-Adenosyl-homocysteine + S-Methyl-L-methionine  (cytosol)
2. S-Adenosyl-L-methionine:L-methionine S-methyltransferase, EC 2.1.1.12
   S-Adenosyl-L-methionine + Selenomethionine → S-Adenosyl-homocysteine + Se-Methylselenomethionine  (cytosol)

seleno-amino acid detoxification and volatilization II
1. S-Adenosyl-L-methionine:L-methionine S-methyltransferase, EC 2.1.1.12
   L-Methionine + S-Adenosyl-L-methionine ⇌ S-Adenosyl-homocysteine + S-Methyl-L-methionine  (cytosol)
2. S-Adenosyl-L-methionine:L-methionine S-methyltransferase, EC 2.1.1.12
   S-Adenosyl-L-methionine + Selenomethionine → S-Adenosyl-homocysteine + Se-Methylselenomethionine  (cytosol)